Organism: Caenorhabditis nigoni. Proteins placed by automatic annotation (unreviewed entries).

Sub-pathway: 5-amino-1-(5-phospho-D-ribosyl)imidazole from N(2)-formyl-N(1)-(5-phospho-D-ribosyl)glycinamide
Step 2 of 2: phosphoribosylformylglycinamidine cyclo-ligase (EC 6.3.3.1); phosphoribosylamine--glycine ligase (EC 6.3.4.13); phosphoribosylglycinamide formyltransferase 1 (EC 2.1.2.2). Genes: Cni-F38B6.4 (B9Z55_024583, A0A2G5SV83)
  2-formamido-N(1)-(5-O-phospho-beta-D-ribosyl)acetamidine + ATP = 5-amino-1-(5-phospho-beta-D-ribosyl)imidazole + ADP + phosphate + H(+) [RHEA:23032]
  5-phospho-beta-D-ribosylamine + glycine + ATP = N(1)-(5-phospho-beta-D-ribosyl)glycinamide + ADP + phosphate + H(+) [RHEA:17453]
  N(1)-(5-phospho-beta-D-ribosyl)glycinamide + (6R)-10-formyltetrahydrofolate = N(2)-formyl-N(1)-(5-phospho-beta-D-ribosyl)glycinamide + (6S)-5,6,7,8-tetrahydrofolate + H(+) [RHEA:15053]

Sub-pathway: N(1)-(5-phospho-D-ribosyl)glycinamide from 5-phospho-alpha-D-ribose 1-diphosphate
Step 1 of 2: amidophosphoribosyltransferase (EC 2.4.2.14). Genes: Cni-ppat-1 (B9Z55_010112, A0A2G5UFD9)
  5-phospho-beta-D-ribosylamine + L-glutamate + diphosphate = 5-phospho-alpha-D-ribose 1-diphosphate + L-glutamine + H2O [RHEA:14905]

Not placed at a step:
Other members. Genes: Cni-pacs-1 (B9Z55_004428, A0A2G5UWA9)

Pathway: IMP biosynthesis via de novo pathway (purine metabolism) in Caenorhabditis nigoni.
